One subsystem of AGORA2 Dyadobacter fermentans DSM 18053, a genome-scale metabolic model of Dyadobacter fermentans DSM 18053, version 2.01: 20 reactions and 30 genes.

1. aspartate kinase, irreversible
   L-aspartate + ATP → 4-Phospho-L-aspartate + ADP  (cytosol)
   Genes: 471854.5.3253.peg or 471854.5.3933.peg

2. aspartate-semialdehyde dehydrogenase, EC 1.2.1.11
   L-Aspartate 4-semialdehyde + NADP+ + phosphate ⇌ 4-Phospho-L-aspartate + H+ + NADPH  (cytosol)
   Genes: 471854.5.3841_2.peg

3. Choline sulfate sulfohydrolase, EC 3.1.6.6
   Choline sulfate + H2O → Choline + H+ + sulfate  (cytosol)
   Genes: g.1690.peg.1956 or g.1690.peg.1169 or g.1690.peg.13

4. choline dehydrogenase, EC 1.1.1.-, 1.1.1.1
   Choline + NAD+ → betaine aldehyde + H+ + NADH  (cytosol)
   Genes: g.1690.peg.5713 or g.1690.peg.3603 or g.1690.peg.5485

5. homoserine dehydrogenase (NADH), EC 1.1.1.3
   L-homoserine + NAD+ ⇌ L-Aspartate 4-semialdehyde + H+ + NADH  (cytosol)
   Genes: 471854.5.3253_1.peg

6. homoserine dehydrogenase (NADPH), EC 1.1.1.3
   L-homoserine + NADP+ ⇌ L-Aspartate 4-semialdehyde + H+ + NADPH  (cytosol)
   Genes: 471854.5.3253.peg

7. homoserine kinase, EC 2.7.1.39
   ATP + L-homoserine → ADP + H+ + O-phosphonato-L-homoserine(2-)  (cytosol)
   Genes: 471854.5.3252_6.peg

8. Threonine Synthase, EC 4.2.3.1
   H2O + O-phosphonato-L-homoserine(2-) → phosphate + L-threonine  (cytosol)
   Genes: 471854.5.3921.peg

9. L-Threonine Deaminase, EC 4.3.1.19
   L-threonine → 2-Oxobutanoate + Ammonium  (cytosol)
   Genes: 471854.5.3787_3.peg

10. 2-Oxobutanoate Dehydrogenase, Cytosolic
   2-Oxobutanoate + CoA + NAD+ → CO2 + NADH + Propanoyl-CoA  (cytosol)

11. 3-Phospho-D-glycerateNAD+ 2-oxidoreductase, EC 1.1.1.95
   3-Phospho-D-glycerate + NAD+ ⇌ 3-phosphonatooxypyruvate(3-) + H+ + NADH  (cytosol)
   Genes: 471854.5.3229.peg or 471854.5.5769.peg

12. Phosphoserine Transaminase, EC 2.6.1.52
   3-phosphonatooxypyruvate(3-) + L-glutamate → 2-Oxoglutarate + O-Phospho-L-serine  (cytosol)
   Genes: 471854.5.4817_2.peg or 471854.5.5253_2.peg

13. Phosphoserine Phosphatase (L-Serine), EC 3.1.3.3
   H2O + O-Phospho-L-serine → phosphate + L-serine  (cytosol)
   Genes: 471854.5.1726_10.peg or 471854.5.4816_4.peg

14. Glycine Hydroxymethyltransferase, Reversible, EC 2.1.2.1
   L-serine + 5,6,7,8-Tetrahydrofolate ⇌ Glycine + H2O + 5,10-Methylenetetrahydrofolate  (cytosol)
   Genes: 471854.5.3930.peg

15. glycine-cleavage complex, EC 1.4.4.2
   Glycine + H+ + Lipoylprotein → S-Aminomethyldihydrolipoylprotein + CO2  (cytosol)
   Genes: g.1690.peg.3157

16. glycine cleavage complex, EC 2.1.2.10
   S-Aminomethyldihydrolipoylprotein + 5,6,7,8-Tetrahydrofolate → Dihydrolipolprotein + 5,10-Methylenetetrahydrofolate + Ammonium  (cytosol)
   Genes: (g.1690.peg.3400 and g.1690.peg.4557) or g.1690.peg.1033

17. glycine-cleavage complex, EC 1.8.1.4
   Dihydrolipolprotein + NAD+ → H+ + Lipoylprotein + NADH  (cytosol)
   Genes: g.1690.peg.3801 or (g.1690.peg.3400 and g.1690.peg.3157) or unknown genes and g.1690.peg.3400)

18. glycine C-acetyltransferase, EC 2.3.1.29
   Acetyl-CoA + Glycine ⇌ L-2-amino-3-oxobutanoic acid + CoA  (cytosol)
   Genes: 471854.5.2626_5.peg or 471854.5.3363_4.peg or 471854.5.4532_4.peg

19. phosphoserine phosphatase (d_Serine), EC 3.1.3.3
   H2O + D-O-Phosphoserine → phosphate + D-serine  (cytosol)
   Genes: g.1690.peg.258

20. d_Serine deaminase, EC 4.3.1.18
   D-serine → Ammonium + Pyruvate  (cytosol)
   Genes: g.1690.peg.1946

Genes: 471854.5.3841_2.peg, 471854.5.3253.peg, 471854.5.3933.peg, g.1690.peg.5713, g.1690.peg.3603, g.1690.peg.5485, g.1690.peg.1956, g.1690.peg.1169, g.1690.peg.13, g.1690.peg.3157, g.1690.peg.3400, g.1690.peg.4557, g.1690.peg.1033, g.1690.peg.3801, 471854.5.3930.peg, 471854.5.2626_5.peg, 471854.5.3363_4.peg, 471854.5.4532_4.peg, 471854.5.3253_1.peg, 471854.5.3252_6.peg, 471854.5.3229.peg, 471854.5.5769.peg, 471854.5.4817_2.peg, 471854.5.5253_2.peg, g.1690.peg.258, 471854.5.1726_10.peg, 471854.5.4816_4.peg, g.1690.peg.1946, 471854.5.3787_3.peg, 471854.5.3921.peg

Subsystem: Glycine, serine, alanine, and threonine metabolism